Organism: Streptomyces murinus. Proteins placed by automatic annotation (unreviewed entries).

Sub-pathway: D-glyceraldehyde 3-phosphate and glycerone phosphate from D-glucose
Step 2 of 4: glucose-6-phosphate isomerase (EC 5.3.1.9). Genes: pgi (HDA42_002121, A0A7W3NM04), pgi (HDA42_006435, A0A7W3NV49)
  alpha-D-glucose 6-phosphate = beta-D-fructose 6-phosphate [RHEA:11816]
Step 3 of 4: diphosphate--fructose-6-phosphate 1-phosphotransferase (EC 2.7.1.90). Genes: pfp (HDA42_002316, A0A7W3NMC7)
  beta-D-fructose 6-phosphate + diphosphate = beta-D-fructose 1,6-bisphosphate + phosphate + H(+) [RHEA:13613]
Step 3 of 4: 6-phosphofructokinase (EC 2.7.1.11). Genes: pfkA (HDA42_005259, A0A7W3NSR4), pfkA (HDA42_001405, A0A7W3RJN3)
  beta-D-fructose 6-phosphate + ATP = beta-D-fructose 1,6-bisphosphate + ADP + H(+) [RHEA:16109]
Step 4 of 4: fructose-bisphosphate aldolase (EC 4.1.2.13). Genes: HDA42_004126 (A0A7W3NQT3)
  beta-D-fructose 1,6-bisphosphate = D-glyceraldehyde 3-phosphate + dihydroxyacetone phosphate [RHEA:14729]

Sub-pathway: D-glyceraldehyde 3-phosphate from glycerone phosphate
Step 1 of 1: triose-phosphate isomerase (EC 5.3.1.1). Genes: tpiA (HDA42_002125, A0A7W3RKD8)
  D-glyceraldehyde 3-phosphate = dihydroxyacetone phosphate [RHEA:18585]

Sub-pathway: pyruvate from D-glyceraldehyde 3-phosphate
Step 2 of 5: phosphoglycerate kinase (EC 2.7.2.3). Genes: pgk (HDA42_002126, A0A7W3RL15)
  (2R)-3-phosphoglycerate + ATP = (2R)-3-phospho-glyceroyl phosphate + ADP [RHEA:14801]
Step 3 of 5: phosphoglycerate mutase (2,3-diphosphoglycerate-dependent) (EC 5.4.2.11); phosphoglycerate mutase (2,3-diphosphoglycerate-independent) (EC 5.4.2.12). Genes: gpmA (HDA42_003631, A0A7W3NPQ1)
  (2R)-2-phosphoglycerate = (2R)-3-phosphoglycerate [RHEA:15901]
Step 4 of 5: phosphopyruvate hydratase (EC 4.2.1.11). Genes: eno (HDA42_003259, A0A7W3NPD0), eno (HDA42_006935, A0A7W3NW73)
  (2R)-2-phosphoglycerate = phosphoenolpyruvate + H2O [RHEA:10164]
Step 5 of 5: pyruvate kinase (EC 2.7.1.40). Genes: HDA42_002193 (A0A7W3NM30), HDA42_005256 (A0A7W3NSU2)
  pyruvate + ATP = phosphoenolpyruvate + ADP + H(+) [RHEA:18157]

Pathway: glycolysis (carbohydrate degradation) in Streptomyces murinus.
